# Biosynthesis of siderophore group nonribosomal peptides - Corynebacterium atrinae
KEGG pathway catr01053
Organism: Corynebacterium atrinae (Prokaryotes > Bacteria > Actinomycetota > Corynebacterium)
Derived from the reference map by orthology, which does not show that the pathway is active here.
Class: Metabolism > Metabolism of terpenoids and polyketides

Reactions:
* Chorismate <=> Isochorismate (R01717, EC 5.4.4.2). Catalysed by isochorismate synthase: dhbC (CATRI_05675).
* 2,3-Dihydroxybenzoate => Enterochelin. 6 ATP + 3 2,3-Dihydroxybenzoate + 3 L-Serine <=> Enterochelin + 6 AMP + 6 Diphosphate (R07644, EC 6.3.2.14). Catalysed by enterobactin synthetase component D / holo-[acyl-carrier protein] synthase: npt (CATRI_07905).
